MapMan bin: Nucleotide metabolism > purines > salvage pathway > adenosine kinase
Species: Asparagus officinalis
Database: MapMan bin assignment (PLAZA 5.0)
Identifier: 6.1.3.3
Parent bin: Nucleotide metabolism > purines > salvage pathway

Genes assigned to this bin (1):
- evm.TU.AsparagusV1_04.67.V1.1
